One subsystem of EMBL GEMs Rhizobium arenae MIM27, a genome-scale metabolic model of Rhizobium arenae MIM27: 102 reactions and 69 genes.
The model file names no subsystems; reactions are grouped by the subsystem or pathway that their identifiers have in BiGG, VMH, KEGG or MetaCyc, so a group may be only a fragment of its pathway.

1. 2',3'-cyclic-nucleotide phosphodiesterase (UMP) (periplasm), EC 3.1.4.16
   2',3'-Cyclic UMP + H2O → 3'-UMP + H+  (periplasm)
   Genes: WP_075290294.1

2. 3'-nucleotidase (UMP) (periplasm), EC 3.1.3.6
   3'-UMP + H2O → Phosphate + Uridine  (periplasm)
   Genes: WP_075290294.1

3. 2',3'-cyclic-nucleotide phosphodiesterase (CMP) (periplasm), EC 3.1.4.16
   2',3'-Cyclic CMP + H2O → 3'-cmp + H+  (periplasm)
   Genes: WP_075290294.1

4. 3'-nucleotidase (CMP) (periplasm), EC 3.1.3.6
   3'-cmp + H2O → Cytidine + Phosphate  (periplasm)
   Genes: WP_075290294.1

5. 2',3'-cyclic-nucleotide phosphodiesterase (AMP) (periplasm), EC 3.1.4.16
   2',3'-Cyclic AMP + H2O → 3'-AMP + H+  (periplasm)
   Genes: WP_075290294.1

6. 3'-nucleotidase (AMP) (periplasm), EC 3.1.3.6
   3'-AMP + H2O → Adenosine + Phosphate  (periplasm)
   Genes: WP_075290294.1

7. 2',3'-cyclic-nucleotide phosphodiesterase (GMP) (periplasm), EC 3.1.4.16
   2',3'-Cyclic GMP + H2O → 3'-GMP + H+  (periplasm)
   Genes: WP_075290294.1

8. 3'-nucleotidase (GMP) (periplasm), EC 3.1.3.6
   3'-GMP + H2O → Guanosine + Phosphate  (periplasm)
   Genes: WP_075290294.1

9. Adenylate kinase, EC 2.7.4.3
   AMP + ATP ⇌ 2 ADP  (cytosol)
   Genes: WP_075288745.1

10. Adentylate kinase (GTP), EC 2.7.4.4
   AMP + GTP ⇌ ADP + GDP  (cytosol)
   Genes: WP_075288745.1

11. Adenylate cyclase, EC 4.6.1.1
   ATP → CAMP + Diphosphate  (cytosol)
   Genes: WP_075289471.1 or WP_075290559.1 or WP_075292351.1 or WP_083637352.1

12. 3',5'-cyclic-nucleotide phosphodiesterase, EC 3.1.4.53
   CAMP + H2O → AMP + H+  (cytosol)
   Genes: WP_075289729.1 or WP_075291031.1 or WP_075292839.1 or WP_083637379.1

13. AMP nucleosidase, EC 3.2.2.4
   AMP + H2O → Adenine + Alpha-D-Ribose 5-phosphate  (cytosol)
   Genes: WP_075290238.1

14. Adenine deaminase, EC 3.5.4.2
   Adenine + H+ + H2O → Hypoxanthine + Ammonium  (cytosol)
   Genes: WP_075289675.1

15. Hypoxanthine dehydrogenase, EC 1.17.1.4
   H2O + Hypoxanthine + NAD+ → H+ + NADH + Xanthine  (cytosol)
   Genes: WP_075289661.1 and WP_075292436.1

16. Purine-nucleoside phosphorylase (Xanthosine), EC 2.4.2.1
   Phosphate + Xanthosine ⇌ Alpha-D-Ribose 1-phosphate + Xanthine  (cytosol)
   Genes: WP_075290878.1

17. Purine-nucleoside phosphorylase (Adenosine), EC 2.4.2.1
   Adenosine + Phosphate ⇌ Adenine + Alpha-D-Ribose 1-phosphate  (cytosol)
   Genes: WP_075290878.1

18. Adenine phosphoribosyltransferase, EC 2.4.2.8
   Adenine + 5-Phospho-alpha-D-ribose 1-diphosphate → AMP + Diphosphate  (cytosol)
   Genes: WP_075289721.1 or WP_075291454.1

19. Purine-nucleoside phosphorylase (Deoxyadenosine), EC 2.4.2.1
   Deoxyadenosine + Phosphate ⇌ 2-Deoxy-D-ribose 1-phosphate + Adenine  (cytosol)
   Genes: WP_075290878.1

20. Deoxyuridine phosphorylase, EC 2.4.2.4
   Deoxyuridine + Phosphate ⇌ 2-Deoxy-D-ribose 1-phosphate + Uracil  (cytosol)
   Genes: WP_075290879.1

21. Purine-nucleoside phosphorylase (Deoxyguanosine), EC 2.4.2.4
   Deoxyguanosine + Phosphate ⇌ 2-Deoxy-D-ribose 1-phosphate + Guanine  (cytosol)
   Genes: WP_075290878.1

22. Purine-nucleoside phosphorylase (Deoxyinosine), EC 2.4.2.4
   Deoxyinosine + Phosphate ⇌ 2-Deoxy-D-ribose 1-phosphate + Hypoxanthine  (cytosol)
   Genes: WP_075290878.1

23. Thymidine phosphorylase, EC 2.4.2.4
   Phosphate + Thymidine ⇌ 2-Deoxy-D-ribose 1-phosphate + Thymine  (cytosol)
   Genes: WP_075290879.1

24. Hypoxanthine phosphoribosyltransferase (Hypoxanthine), EC 2.4.2.8
   Hypoxanthine + 5-Phospho-alpha-D-ribose 1-diphosphate → IMP + Diphosphate  (cytosol)
   Genes: WP_075288943.1 or WP_075291454.1

25. Purine-nucleoside phosphorylase (Inosine), EC 2.4.2.15
   Inosine + Phosphate ⇌ Hypoxanthine + Alpha-D-Ribose 1-phosphate  (cytosol)
   Genes: WP_075290878.1

26. Purine-nucleoside phosphorylase (Guanosine), EC 2.4.2.15
   Guanosine + Phosphate ⇌ Guanine + Alpha-D-Ribose 1-phosphate  (cytosol)
   Genes: WP_075290878.1

27. Guanine deaminase, EC 3.5.4.3
   Guanine + H+ + H2O → Ammonium + Xanthine  (cytosol)
   Genes: WP_075289656.1 or WP_075292441.1

28. Xanthine dehydrogenase, EC 1.17.1.4
   H2O + NAD+ + Xanthine → H+ + NADH + Urate  (cytosol)
   Genes: WP_075289661.1 and WP_075292436.1

29. Xanthine phosphoribosyltransferase, EC 2.4.2.8
   5-Phospho-alpha-D-ribose 1-diphosphate + Xanthine → Diphosphate + Xanthosine 5'-phosphate  (cytosol)
   Genes: WP_075288943.1 or WP_075291454.1

30. 5'-nucleotidase (XMP), EC 3.1.3.5
   H2O + Xanthosine 5'-phosphate → Phosphate + Xanthosine  (cytosol)
   Genes: WP_075290294.1

31. Xanthosine hydrolase, EC 3.2.2.1
   H2O + Xanthosine → D-Ribose + Xanthine  (cytosol)
   Genes: WP_075291006.1

32. Guanine phosphoribosyltransferase, EC 2.4.2.8
   Guanine + 5-Phospho-alpha-D-ribose 1-diphosphate → GMP + Diphosphate  (cytosol)
   Genes: WP_075288943.1 or WP_075289721.1 or WP_075291454.1

33. Guanylate kinase (GMP:ATP), EC 2.7.4.8
   ATP + GMP ⇌ ADP + GDP  (cytosol)
   Genes: WP_075290323.1

34. 5'-nucleotidase (GMP), EC 3.1.3.5
   GMP + H2O → Guanosine + Phosphate  (cytosol)
   Genes: WP_075290294.1

35. Pyrimidine oxygenase
   H+ + NADH + O2 + Uracil → NAD+ + Ureidoacrylate peracid  (cytosol)
   Genes: (WP_075292318.1 and WP_075292745.1) or (WP_075292318.1 and WP_075293000.1)

36. Peroxyureidoacrylate hydrolase, EC 3.5.1.110
   H2O + Ureidoacrylate peracid → Carbamate + H+ + Peroxyaminoacrylate  (cytosol)
   Genes: WP_075292746.1

37. Carbamate deaminase, EC 4.2.1.104
   Carbamate + 2 H+ → CO2 + Ammonium  (cytosol)
   Genes: none (spontaneous)

38. Peroxyaminoacrylate reductase
   NADH + Peroxyaminoacrylate → 3-Aminoacrylate + H2O + NAD+  (cytosol)
   Genes: WP_075292747.1

39. 3-aminoacrylate hydrolase, EC 3.5.1.-
   3-Aminoacrylate + H+ + H2O → Malonate semialdehyde + Ammonium  (cytosol)
   Genes: WP_075292748.1

40. Uracil phosphoribosyltransferase, EC 2.4.2.9
   5-Phospho-alpha-D-ribose 1-diphosphate + Uracil → Diphosphate + UMP  (cytosol)
   Genes: WP_075291098.1

41. 5'-nucleotidase (UMP), EC 3.1.3.5
   H2O + UMP → Phosphate + Uridine  (cytosol)
   Genes: WP_075290294.1 or WP_083637427.1

42. UMP kinase, EC 2.7.4.4
   ATP + UMP ⇌ ADP + UDP  (cytosol)
   Genes: WP_075288861.1 or WP_075290712.1

43. Ap4A synthetase, EC 2.7.7
   2 ATP + H+ → P1,P4-Bis(5'-adenosyl) tetraphosphate + Diphosphate  (cytosol)
   Genes: WP_075291199.1

44. Ap4A hydrolase, EC 3.6.1.41
   P1,P4-Bis(5'-adenosyl) tetraphosphate + H2O → 2 ADP + 2 H+  (cytosol)

45. ATP amine hydrolysis (spontaneous), EC 3.5.4.18
   ATP + H+ + H2O → ITP + Ammonium  (cytosol)
   Genes: none (spontaneous)

46. Adentylate kinase (ITP)
   AMP + ITP ⇌ ADP + IDP  (cytosol)
   Genes: WP_075288745.1

47. Nucleoside triphosphate pyrophosphorylase (itp), EC 3.6.1.8
   H2O + ITP → H+ + IMP + Diphosphate  (cytosol)
   Genes: WP_075290968.1

48. Cytosine deaminase, EC 3.5.4.1
   Cytosine + H+ + H2O → Ammonium + Uracil  (cytosol)
   Genes: WP_075289954.1 or WP_075291144.1

49. Cytidylate kinase (CMP), EC 2.7.4.25
   ATP + CMP ⇌ ADP + CDP  (cytosol)
   Genes: WP_075290712.1

50. Nucleoside-diphosphate kinase (ATP:CDP), EC 2.7.4.6
   ATP + CDP ⇌ ADP + CTP  (cytosol)
   Genes: WP_075288745.1 or WP_075290352.1

51. Nucleoside triphosphate pyrophosphorylase (ctp), EC 3.6.1.8
   CTP + H2O → CMP + H+ + Diphosphate  (cytosol)
   Genes: WP_075288827.1 or WP_075290445.1 or WP_075291323.1 or WP_075291478.1

52. Ribonucleoside-diphosphate reductase (CDP), EC 1.17.4.1
   CDP + Reduced thioredoxin → DCDP + H2O + Oxidized thioredoxin  (cytosol)
   Genes: WP_056324155.1 or WP_083637312.1

53. Cytidylate kinase (dCMP), EC 2.7.4.25
   ATP + DCMP ⇌ ADP + DCDP  (cytosol)
   Genes: WP_075290712.1

54. Nucleoside-diphosphate kinase (ATP:dCDP), EC 2.7.4.6
   ATP + DCDP ⇌ ADP + DCTP  (cytosol)
   Genes: WP_075288745.1 or WP_075290352.1

55. DCTP deaminase, EC 3.5.4.13
   DCTP + H+ + H2O → DUTP + Ammonium  (cytosol)
   Genes: WP_075292324.1

56. DUTP diphosphatase, EC 3.6.1.23
   DUTP + H2O → DUMP + H+ + Diphosphate  (cytosol)
   Genes: WP_075290907.1

57. 5'-nucleotidase (dUMP), EC 3.1.3.89
   DUMP + H2O → Deoxyuridine + Phosphate  (cytosol)
   Genes: WP_075290294.1

58. Deoxyuridine kinase (ATP:Deoxyuridine), EC 2.7.1.21
   ATP + Deoxyuridine → ADP + DUMP + H+  (cytosol)
   Genes: WP_075289683.1

59. Thymidylate synthase, EC 2.1.1.45
   DUMP + 5,10-Methylenetetrahydrofolate → 7,8-Dihydrofolate + DTMP  (cytosol)
   Genes: WP_075292261.1

60. DTMP kinase, EC 2.7.4.9
   ATP + DTMP ⇌ ADP + DTDP  (cytosol)
   Genes: WP_075289062.1

61. Nucleoside-diphosphate kinase (ATP:dTDP), EC 2.7.4.6
   ATP + DTDP ⇌ ADP + DTTP  (cytosol)
   Genes: WP_075288745.1 or WP_075290352.1

62. Nucleoside triphosphate pyrophosphorylase (dttp), EC 3.6.1.19
   DTTP + H2O → DTMP + H+ + Diphosphate  (cytosol)
   Genes: WP_075288827.1

63. 5'-nucleotidase (dTMP), EC 3.1.3.89
   DTMP + H2O → Phosphate + Thymidine  (cytosol)
   Genes: WP_075290294.1

64. Thymidine kinase (ATP:thymidine), EC 2.7.1.21
   ATP + Thymidine → ADP + DTMP + H+  (cytosol)
   Genes: WP_075289683.1

65. Uridylate kinase (dUMP), EC 2.7.4.9
   ATP + DUMP ⇌ ADP + DUDP  (cytosol)
   Genes: WP_075288861.1

66. Nucleoside-diphosphate kinase (ATP:dUDP), EC 2.7.4.6
   ATP + DUDP ⇌ ADP + DUTP  (cytosol)
   Genes: WP_075288745.1 or WP_075290352.1

67. Nucleoside triphosphate pyrophosphorylase (dctp), EC 3.6.1.65
   DCTP + H2O → DCMP + H+ + Diphosphate  (cytosol)
   Genes: WP_075288827.1 or WP_075290445.1 or WP_075291323.1 or WP_075291478.1

68. 5'-nucleotidase (dCMP), EC 3.1.3.89
   DCMP + H2O → Deoxycytidine + Phosphate  (cytosol)
   Genes: WP_075290294.1

69. Deoxycytidine deaminase, EC 3.5.4.5
   Deoxycytidine + H+ + H2O → Deoxyuridine + Ammonium  (cytosol)
   Genes: WP_075290877.1

70. Diguanylate cyclase
   2 GTP → 2 Diphosphate + Cyclic diguanosine monophosphate  (cytosol)
   Genes: WP_075289001.1 or WP_075289146.1 or WP_075289729.1 or WP_075289985.1 or WP_075290337.1 or WP_075290706.1 or WP_075292086.1 or WP_075292217.1 or WP_075292463.1 or WP_075292546.1 or WP_075292908.1 or WP_083637294.1 or WP_083637378.1

71. GTP diphosphohydrolase, EC 3.6.1.5
   GTP + 2 H2O → GMP + 2 H+ + 2 Phosphate  (cytosol)
   Genes: WP_075290245.1

72. GTP amine hydrolysis (spontaneous)
   GTP + H+ + H2O → Ammonium + XTP  (cytosol)
   Genes: none (spontaneous)

73. Nucleoside triphosphate pyrophosphorylase (xtp), EC 3.6.1.66
   H2O + XTP → H+ + Diphosphate + Xanthosine 5'-phosphate  (cytosol)
   Genes: WP_075290968.1

74. Guanylate cyclase, EC 4.6.1.2
   GTP → 3',5'-Cyclic GMP + Diphosphate  (cytosol)
   Genes: WP_075290559.1

75. 3',5'-cyclic-nucleotide phosphodiesterase, EC 3.1.4.35
   3',5'-Cyclic GMP + H2O → GMP + H+  (cytosol)
   Genes: WP_075291031.1 or WP_075292839.1 or WP_083637379.1

76. Linear diguanylate phosphodiesterase
   H2O + 5-Phosphoguanylyl(3->5)guanosine → 2 GMP + H+  (cytosol)

77. Nucleoside-diphosphate kinase (ATP:GDP), EC 2.7.4.6
   ATP + GDP ⇌ ADP + GTP  (cytosol)
   Genes: WP_075288745.1 or WP_075290352.1

78. Nucleoside-diphosphate kinase (ATP:UDP), EC 2.7.4.6
   ATP + UDP ⇌ ADP + UTP  (cytosol)
   Genes: WP_075288745.1 or WP_075290352.1

79. Nucleoside triphosphate pyrophosphorylase (utp), EC 3.6.1.8
   H2O + UTP → H+ + Diphosphate + UMP  (cytosol)
   Genes: WP_075288827.1

80. Ribonucleoside-triphosphate reductase (UTP) (flavodoxin)
   UTP + Flavodoxin (reduced) - obsolete → DUTP + H2O + Flavodoxin (oxidized) - obsolete  (cytosol)

81. Nicotinate-nucleotide adenylyltransferase, EC 2.7.7.18
   ATP + H+ + Nicotinate D-ribonucleotide ⇌ Deamino-NAD+ + Diphosphate  (cytosol)
   Genes: WP_075291967.1

82. 5'-nucleotidase (CMP), EC 3.1.3.91
   CMP + H2O → Cytidine + Phosphate  (cytosol)
   Genes: WP_075290294.1 or WP_083637427.1

83. Cytidine deaminase, EC 3.5.4.5
   Cytidine + H+ + H2O → Ammonium + Uridine  (cytosol)
   Genes: WP_075290877.1

84. 5'-nucleotidase (AMP), EC 3.1.3.5
   AMP + H2O → Adenosine + Phosphate  (cytosol)
   Genes: WP_075290294.1

85. Adenosine deaminase, EC 3.5.4.4
   Adenosine + H+ + H2O → Inosine + Ammonium  (cytosol)
   Genes: WP_075290881.1

86. Inosine hydrolase, EC 3.2.2.8
   H2O + Inosine → Hypoxanthine + D-Ribose  (cytosol)
   Genes: WP_075291006.1

87. Adenosine kinase, EC 2.7.1.74
   Adenosine + ATP → ADP + AMP + H+  (cytosol)
   Genes: WP_075288745.1 or WP_075290636.1

88. Nucleoside triphosphate pyrophosphorylase (gtp), EC 3.6.1.8
   GTP + H2O → GMP + H+ + Diphosphate  (cytosol)
   Genes: WP_075288827.1 or WP_075290843.1 or WP_075291478.1

89. Nucleoside triphosphate pyrophosphorylase (atp), EC 3.6.1.8
   ATP + H2O → AMP + H+ + Diphosphate  (cytosol)
   Genes: WP_075288827.1

90. Ribonucleoside-diphosphate reductase (ADP), EC 1.17.4.1
   ADP + Reduced thioredoxin → DADP + H2O + Oxidized thioredoxin  (cytosol)
   Genes: WP_056324155.1 or WP_083637312.1

91. Deoxyadenylate kinase, EC 2.7.4.3
   ATP + DAMP ⇌ ADP + DADP  (cytosol)
   Genes: WP_075288745.1 or WP_075289718.1

92. Nucleoside-diphosphate kinase (ATP:dADP), EC 2.7.4.6
   ATP + DADP ⇌ ADP + DATP  (cytosol)
   Genes: WP_075288745.1 or WP_075290352.1

93. Nucleoside triphosphate pyrophosphorylase (datp), EC 3.6.1.19
   DATP + H2O → DAMP + H+ + Diphosphate  (cytosol)
   Genes: WP_075288827.1

94. 5'-nucleotidase (dAMP), EC 3.1.3.89
   DAMP + H2O → Deoxyadenosine + Phosphate  (cytosol)
   Genes: WP_075290294.1

95. Deoxyadenosine deaminase, EC 3.5.4.4
   Deoxyadenosine + H+ + H2O → Deoxyinosine + Ammonium  (cytosol)
   Genes: WP_075290881.1

96. Ribonucleoside-diphosphate reductase (GDP), EC 1.17.4.1
   GDP + Reduced thioredoxin → DGDP + H2O + Oxidized thioredoxin  (cytosol)
   Genes: WP_056324155.1 or WP_083637312.1

97. Deoxyguanylate kinase (dGMP:ATP), EC 2.7.4.8
   ATP + DGMP ⇌ ADP + DGDP  (cytosol)
   Genes: WP_075290323.1

98. Nucleoside-diphosphate kinase (ATP:dGDP), EC 2.7.4.6
   ATP + DGDP ⇌ ADP + DGTP  (cytosol)
   Genes: WP_075288745.1 or WP_075290352.1

99. Nucleoside triphosphate pyrophosphorylase (dgtp), EC 3.6.1.19
   DGTP + H2O → DGMP + H+ + Diphosphate  (cytosol)
   Genes: WP_075288827.1 or WP_075290843.1 or WP_075291478.1

100. 5'-nucleotidase (dGMP), EC 3.1.3.89
   DGMP + H2O → Deoxyguanosine + Phosphate  (cytosol)
   Genes: WP_075290294.1

101. Nucleoside triphosphate tripolyhydrolase, EC 3.1.5.1
   DGTP + H2O → Deoxyguanosine + Inorganic triphosphate  (cytosol)
   Genes: WP_075288883.1

102. Ribonucleoside-diphosphate reductase (UDP), EC 1.17.4.1
   Reduced thioredoxin + UDP → DUDP + H2O + Oxidized thioredoxin  (cytosol)
   Genes: WP_056324155.1 or WP_083637312.1

Subsystem: Nucleotide Salvage Pathway